# Mismatch repair - Candidatus Ornithobacterium hominis
KEGG pathway ohm03430
Organism: Candidatus Ornithobacterium hominis (Prokaryotes > Bacteria > Bacteroidota > Ornithobacterium)
Derived from the reference map by orthology, which does not show that the pathway is active here.
Only part of this genome's gene assignments is listed here.
Class: Genetic Information Processing > Replication and repair

## Genes
  ligA (MSHRCOH1_03170): NAD-dependent DNA ligase LigA [K01972; EC 6.5.1.2]
  dnaE (MSHRCOH1_06015): DNA polymerase III subunit alpha [K02337; EC 2.7.7.7]
  dnaN (MSHRCOH1_05355): DNA polymerase III subunit beta [K02338; EC 2.7.7.7]
  holA (MSHRCOH1_07200): DNA polymerase III subunit delta [K02340; EC 2.7.7.7]
  MSHRCOH1_00300: DNA polymerase III subunit delta [K02341; EC 2.7.7.7]
  MSHRCOH1_02210: putative ATP-dependent helicase dinG-like protein [K02342; EC 2.7.7.7]
  MSHRCOH1_06570: putative ATP-dependent helicase dinG-like protein [K02342; EC 2.7.7.7]
  dnaX (MSHRCOH1_04480): DNA polymerase III subunit gamma\/tau [K02343; EC 2.7.7.7]
  MSHRCOH1_02260: Single-stranded DNA-binding protein [K03111]
  mutS (MSHRCOH1_02185): DNA mismatch repair protein MutS [K03555]
  mutL (MSHRCOH1_00820): DNA mismatch repair endonuclease MutL [K03572]
  MSHRCOH1_08805: DNA helicase [K03657; EC 5.6.2.4]
  mutS2 (MSHRCOH1_05095): MutS2 protein [K07456]
  recJ (MSHRCOH1_00615): single-stranded-DNA-specific exonuclease RecJ [K07462; EC 3.1.-.-]
